Pathway: Valine, leucine and isoleucine degradation - Plasmodium reichenowi
KEGG pathway prei00280
Organism: Plasmodium reichenowi (Eukaryotes > Protists > Alveolates > Apicomplexans)
Projected from a reference pathway through KEGG orthologs, so not all of it need apply to this organism.
Class: Metabolism > Amino acid metabolism

Reactions:
- 4-Methyl-2-oxopentanoate + Thiamin diphosphate => 3-Methyl-1-hydroxybutyl-ThPP. 4-Methyl-2-oxopentanoate + Thiamin diphosphate <=> 3-Methyl-1-hydroxybutyl-ThPP + CO2 (R07601, EC 1.2.4.4). Catalysed by 2-oxoisovalerate dehydrogenase E1 component subunit alpha: PRSY57_1311600; 2-oxoisovalerate dehydrogenase E1 component subunit beta: PRSY57_0503800.
- 3-Methyl-1-hydroxybutyl-ThPP + Enzyme N6-(lipoyl)lysine <=> [Dihydrolipoyllysine-residue (2-methylpropanoyl)transferase] S-(3-methylbutanoyl)dihydrolipoyllysine + Thiamin diphosphate (R07602, EC 1.2.4.4). Catalysed by 2-oxoisovalerate dehydrogenase E1 component subunit alpha: PRSY57_1311600; 2-oxoisovalerate dehydrogenase E1 component subunit beta: PRSY57_0503800.
- [Dihydrolipoyllysine-residue (2-methylpropanoyl)transferase] S-(3-methylbutanoyl)dihydrolipoyllysine => 3-Methylbutanoyl-CoA + Enzyme N6-(dihydrolipoyl)lysine. 3-Methylbutanoyl-CoA + Enzyme N6-(dihydrolipoyl)lysine <=> CoA + [Dihydrolipoyllysine-residue (2-methylpropanoyl)transferase] S-(3-methylbutanoyl)dihydrolipoyllysine (R04097, EC 2.3.1.168). Catalysed by 2-oxoisovalerate dehydrogenase E2 component (dihydrolipoyl transacylase): PRSY57_0303000.
- Enzyme N6-(dihydrolipoyl)lysine => Enzyme N6-(lipoyl)lysine. Enzyme N6-(dihydrolipoyl)lysine + NAD+ <=> Enzyme N6-(lipoyl)lysine + NADH + H+ (R07618, EC 1.8.1.4). Catalysed by dihydrolipoyl dehydrogenase: PRSY57_0815200, PRSY57_1231500.
- 3-Methyl-2-oxobutanoic acid + Thiamin diphosphate => 2-Methyl-1-hydroxypropyl-ThPP. 3-Methyl-2-oxobutanoic acid + Thiamin diphosphate <=> 2-Methyl-1-hydroxypropyl-ThPP + CO2 (R07599, EC 1.2.4.4). Catalysed by 2-oxoisovalerate dehydrogenase E1 component subunit alpha: PRSY57_1311600; 2-oxoisovalerate dehydrogenase E1 component subunit beta: PRSY57_0503800.
- 2-Methyl-1-hydroxypropyl-ThPP + Enzyme N6-(lipoyl)lysine <=> [Dihydrolipoyllysine-residue (2-methylpropanoyl)transferase] S-(2-methylpropanoyl)dihydrolipoyllysine + Thiamin diphosphate (R07600, EC 1.2.4.4). Catalysed by 2-oxoisovalerate dehydrogenase E1 component subunit alpha: PRSY57_1311600; 2-oxoisovalerate dehydrogenase E1 component subunit beta: PRSY57_0503800.
- (S)-3-Methyl-2-oxopentanoic acid + Thiamin diphosphate => 2-Methyl-1-hydroxybutyl-ThPP. (S)-3-Methyl-2-oxopentanoic acid + Thiamin diphosphate <=> 2-Methyl-1-hydroxybutyl-ThPP + CO2 (R07603, EC 1.2.4.4). Catalysed by 2-oxoisovalerate dehydrogenase E1 component subunit alpha: PRSY57_1311600; 2-oxoisovalerate dehydrogenase E1 component subunit beta: PRSY57_0503800.
- Enzyme N6-(lipoyl)lysine + 2-Methyl-1-hydroxybutyl-ThPP => [Dihydrolipoyllysine-residue (2-methylpropanoyl)transferase] S-(2-methylbutanoyl)dihydrolipoyllysine + Thiamin diphosphate. 2-Methyl-1-hydroxybutyl-ThPP + Enzyme N6-(lipoyl)lysine <=> [Dihydrolipoyllysine-residue (2-methylpropanoyl)transferase] S-(2-methylbutanoyl)dihydrolipoyllysine + Thiamin diphosphate (R07604, EC 1.2.4.4). Catalysed by 2-oxoisovalerate dehydrogenase E1 component subunit alpha: PRSY57_1311600; 2-oxoisovalerate dehydrogenase E1 component subunit beta: PRSY57_0503800.
- [Dihydrolipoyllysine-residue (2-methylpropanoyl)transferase] S-(2-methylbutanoyl)dihydrolipoyllysine => (S)-2-Methylbutanoyl-CoA + Enzyme N6-(dihydrolipoyl)lysine. (S)-2-Methylbutanoyl-CoA + Enzyme N6-(dihydrolipoyl)lysine <=> CoA + [Dihydrolipoyllysine-residue (2-methylpropanoyl)transferase] S-(2-methylbutanoyl)dihydrolipoyllysine (R03174, EC 2.3.1.168). Catalysed by 2-oxoisovalerate dehydrogenase E2 component (dihydrolipoyl transacylase): PRSY57_0303000.
- Acetyl-CoA <=> Acetoacetyl-CoA. 2 Acetyl-CoA <=> CoA + Acetoacetyl-CoA (R00238, EC 2.3.1.9). Catalysed by acetyl-CoA C-acetyltransferase: PRSY57_1450200.
- [Dihydrolipoyllysine-residue (2-methylpropanoyl)transferase] S-(2-methylpropanoyl)dihydrolipoyllysine => 2-Methylpropanoyl-CoA + Enzyme N6-(dihydrolipoyl)lysine. 2-Methylpropanoyl-CoA + Enzyme N6-(dihydrolipoyl)lysine <=> CoA + [Dihydrolipoyllysine-residue (2-methylpropanoyl)transferase] S-(2-methylpropanoyl)dihydrolipoyllysine (R02662, EC 2.3.1.168). Catalysed by 2-oxoisovalerate dehydrogenase E2 component (dihydrolipoyl transacylase): PRSY57_0303000.
- (S)-3-Hydroxyisobutyryl-CoA => (S)-3-Hydroxyisobutyrate. (S)-3-Hydroxyisobutyryl-CoA + H2O <=> CoA + (S)-3-Hydroxyisobutyrate (R05064, EC 3.1.2.4). Catalysed by 3-hydroxyisobutyryl-CoA hydrolase: PRSY57_1239200.
